Metabolic network rhea_HUMAN of Homo sapiens (Human): one group of reactions.

- N-sulfoglucosamine sulfohydrolase: beta-D-glucosamine + H(+) + sulfate <=> N-sulfo-D-glucosamine + H2O [generic compartment 1]. Genes: SGSH

Group: Hydrolases: acting on sulfur-nitrogen bonds (EC 3.10)
